EMBL GEMs Luteipulveratus mongoliensis MN07 A0370: Pentose phosphate pathway
Organism: Luteipulveratus mongoliensis MN07 A0370
9 reactions and 8 genes.
The model file names no subsystems; reactions are grouped by the subsystem or pathway that their identifiers have in BiGG, VMH, KEGG or MetaCyc, so a group may be only a fragment of its pathway.

reaction | equation | compartment | EC | gene rule | PMID
G6PBDH: Beta-D-Glucose-6-phosphate NADP+ 1-oxoreductase | NADP+ + Beta D glucose 6 phosphate -> 6-phospho-D-glucono-1,5-lactone + H+ + NADPH | cytosol | 1.1.1.49 | WP_052593585.1 | -
G6PDH2r: Glucose 6-phosphate dehydrogenase | D-Glucose 6-phosphate + NADP+ <-> 6-phospho-D-glucono-1,5-lactone + H+ + NADPH | cytosol | 1.1.1.49 | WP_052592542.1 or WP_052593585.1 | -
PGL: 6-phosphogluconolactonase | 6-phospho-D-glucono-1,5-lactone + H2O -> 6-Phospho-D-gluconate + H+ | cytosol | 3.1.1.31 | WP_052592539.1 | -
GND: Phosphogluconate dehydrogenase | 6-Phospho-D-gluconate + NADP+ -> CO2 + NADPH + D-Ribulose 5-phosphate | cytosol | 1.1.1.44 | WP_052589549.1 | -
RPE: Ribulose 5-phosphate 3-epimerase | D-Ribulose 5-phosphate <-> D-Xylulose 5-phosphate | cytosol | 5.1.3.1 | WP_052592380.1 | -
TKT1: Transketolase | Alpha-D-Ribose 5-phosphate + D-Xylulose 5-phosphate <-> Glyceraldehyde 3-phosphate + Sedoheptulose 7-phosphate | cytosol | 2.2.1.1 | WP_052592547.1 | -
TALA: Transaldolase | Glyceraldehyde 3-phosphate + Sedoheptulose 7-phosphate <-> D-Erythrose 4-phosphate + D-Fructose 6-phosphate | cytosol | 2.2.1.2 | WP_052592546.1 | -
TKT2: Transketolase | D-Erythrose 4-phosphate + D-Xylulose 5-phosphate <-> D-Fructose 6-phosphate + Glyceraldehyde 3-phosphate | cytosol | 2.2.1.1 | WP_052592547.1 | -
RPI: Ribose-5-phosphate isomerase | Alpha-D-Ribose 5-phosphate <-> D-Ribulose 5-phosphate | cytosol | 5.3.1.6 | WP_052597240.1 | -

Genes: WP_052593585.1, WP_052592542.1, WP_052589549.1, WP_052592539.1, WP_052592380.1, WP_052597240.1, WP_052592546.1, WP_052592547.1